Organism: Phyllobacterium endophyticum. Proteins placed by automatic annotation (unreviewed entries).

Member: phosphogluconate dehydratase (EC 4.2.1.12). Genes: edd (CU100_05495, A0A2P7B116)
  6-phospho-D-gluconate = 2-dehydro-3-deoxy-6-phospho-D-gluconate + H2O [RHEA:17277]

Pathway: Entner-Doudoroff pathway (carbohydrate metabolism) in Phyllobacterium endophyticum.
